One subsystem of EMBL GEMs Pseudohongiella spirulinae KCTC 32221, a genome-scale metabolic model of Pseudohongiella spirulinae KCTC 32221: 16 reactions and 19 genes.
The model file names no subsystems; reactions are grouped by the subsystem or pathway that their identifiers have in BiGG, VMH, KEGG or MetaCyc, so a group may be only a fragment of its pathway.

- Ethanol + NADP+ <=> Acetaldehyde + H+ + NADPH in the cytosol. Alcohol dehydrogenase (ethanol, NADP) (EC 1.1.1.1, 1.1.1.184, 1.1.1.2), encoded by WP_082628187.1.
- D-Glycerate 2-phosphate <=> H2O + Phosphoenolpyruvate in the cytosol. Enolase (EC 4.2.1.11), encoded by WP_058021538.1.
- ADP + H+ + Phosphoenolpyruvate => ATP + Pyruvate in the cytosol. Pyruvate kinase (EC 2.7.1.40), encoded by WP_082628218.1.
- CoA + NAD+ + Pyruvate => Acetyl-CoA + CO2 + NADH in the cytosol. Pyruvate dehydrogenase (EC 2.3.1.12), encoded by WP_058021616.1 and WP_058022356.1 and WP_058022357.1.
- ATP + H2O + Pyruvate => AMP + 2 H+ + Phosphoenolpyruvate + Phosphate in the cytosol. Phosphoenolpyruvate synthase (EC 2.7.9.2), encoded by WP_058023179.1.
- Beta D glucose 6 phosphate <=> D-Fructose 6-phosphate in the cytosol. Glucose 6 phosphate isomerase (EC 5.3.1.9), no gene assigned.
- ATP + D-Fructose 6-phosphate => ADP + D-Fructose 1,6-bisphosphate + H+ in the cytosol. Phosphofructokinase (EC 2.7.1.11), encoded by WP_058021659.1.
- D-Fructose 1,6-bisphosphate <=> Dihydroxyacetone phosphate + Glyceraldehyde 3-phosphate in the cytosol. Fructose-bisphosphate aldolase (EC 4.1.2.13), encoded by WP_058020322.1.
- Dihydroxyacetone phosphate <=> Glyceraldehyde 3-phosphate in the cytosol. Triose-phosphate isomerase (EC 5.3.1.1), encoded by WP_058022695.1.
- Glyceraldehyde 3-phosphate + NAD+ + Phosphate <=> 3-Phospho-D-glyceroyl phosphate + H+ + NADH in the cytosol. Glyceraldehyde-3-phosphate dehydrogenase (EC 1.2.1.59), encoded by WP_058022736.1 or WP_082628232.1.
- 3-Phospho-D-glyceroyl phosphate + H+ + NADPH => Glyceraldehyde 3-phosphate + NADP+ + Phosphate in the cytosol. Glyceraldehyde-3-phosphate dehydrogenase (NAD(P)+) (phosphorylating) (EC 1.2.1.59), encoded by WP_058022736.1.
- 3-Phospho-D-glycerate + ATP <=> 3-Phospho-D-glyceroyl phosphate + ADP in the cytosol. Phosphoglycerate kinase (EC 2.7.2.3), encoded by WP_058020321.1.
- D-Glucose 6-phosphate <=> D-Fructose 6-phosphate in the cytosol. Glucose-6-phosphate isomerase (EC 5.3.1.9), encoded by WP_058020697.1.
- ATP + D-Glucose => ADP + D-Glucose 6-phosphate + H+ in the cytosol. Hexokinase (D-glucose:ATP) (EC 2.7.1.2), encoded by WP_058022332.1.
- GTP + Oxaloacetate => CO2 + GDP + Phosphoenolpyruvate in the cytosol. PEPCK re (EC 4.1.1.32), encoded by WP_058020623.1.
- D-Glycerate 2-phosphate <=> 3-Phospho-D-glycerate in the cytosol. Phosphoglycerate mutase (EC 5.4.2.12), encoded by WP_058020644.1 or WP_058021206.1 or WP_058022489.1.

Subsystem: Glycolysis / Gluconeogenesis